A KEGG organism pathway
Organism: Solitalea canadensis (Prokaryotes > Bacteria > Bacteroidota > Solitalea)
Projected from a reference pathway through KEGG orthologs, so not all of it need apply to this organism.

Reaction sequence 1:
1. D-Glucose 1-phosphate => dTDP-glucose. dTTP + D-Glucose 1-phosphate <=> Diphosphate + dTDP-glucose (R02328, EC 2.7.7.24). Catalysed by glucose-1-phosphate thymidylyltransferase: Solca_4300.
2. dTDP-glucose => dTDP-4-oxo-6-deoxy-D-glucose. dTDP-glucose <=> dTDP-4-oxo-6-deoxy-D-glucose + H2O (R06513, EC 4.2.1.46). Catalysed by dTDP-glucose 4,6-dehydratase: Solca_4480.
3. dTDP-4-oxo-6-deoxy-D-glucose <=> dTDP-4-dehydro-beta-L-rhamnose (R06514, EC 5.1.3.13). Catalysed by dTDP-4-dehydrorhamnose 3,5-epimerase: Solca_3349.
4. dTDP-4-dehydro-beta-L-rhamnose => dTDP-L-rhamnose. dTDP-L-rhamnose + NADP+ <=> dTDP-4-dehydro-beta-L-rhamnose + NADPH + H+ (R02777, EC 1.1.1.133). Catalysed by dTDP-4-dehydrorhamnose reductase: Solca_2788.

Further reactions:
1D-myo-Inositol 3-phosphate => myo-Inositol. 1D-myo-Inositol 3-phosphate + H2O <=> myo-Inositol + Orthophosphate (R01187, EC 3.1.3.25). Catalysed by myo-inositol-1(or 4)-monophosphatase: Solca_1717.
D-Glucose => D-Glucose 6-phosphate. ATP + D-Glucose <=> ADP + D-Glucose 6-phosphate (R00299, EC 2.7.1.2). Catalysed by glucokinase: Solca_3284.

Name of this pathway: Streptomycin biosynthesis - Solitalea canadensis
KEGG pathway scn00521
Class: Metabolism > Biosynthesis of other secondary metabolites

Modules complete in this genome:
dTDP-L-Rha biosynthesis, Glc-1P => dTDP-L-Rha (M00793)
